Organism: Arabidopsis thaliana
Source: MapMan bin assignment (Mercator4 X4, Ensembl Plants 39)

Genes assigned to this bin (2):
- PID (Protein kinase superfamily protein)
- PID2 (AGC (cAMP-dependent, cGMP-dependent and protein kinase C) kinase family protein)

MapMan bin: Phytohormones > auxin > transport > polar auxin transport > PINOID regulator kinase
Identifier: 11.2.4.1.2
Parent bin: Phytohormones > auxin > transport > polar auxin transport
